13-LOX and 13-HPL pathway

Organism: Triticum aestivum
Source: Plant Reactome R-TAE-1119618; GO: lipoxygenase pathway (GO:0019372)

Inferred computationally, by protein orthology, from the curated rice pathway; names of forms and residue numbers follow that pathway's proteins.

Part of: Secondary metabolism

Steps (the source gives no order):

Step 1: Lipoxygenase
Reaction: LINA + O2 -> 13-HPOD
Compartment: cytosol
Where:
  LINA = linoleic acid
  13-HPOD = 13(S)-HPODE

Step 2: O2+linolenate->13-HPOT
Reaction: ALA + O2 -> 13-HPOT
Compartment: cytosol
Enzyme or catalyst: Linoleate 13S-lipoxygenase., linoleate 13S-lipoxygenase activity (EC 1.13.11.12)
Where:
  ALA = alpha-linolenic acid
  13-HPOT = (9Z,11E,13S,15Z)-13-hydroperoxyoctadeca-9,11,15-trienoic acid
  Linoleate 13S-lipoxygenase. = any of Homologues of lipoxygenase protein (LOC_OS03G08220.1), Homologues of lipoxygenase protein (LOC_OS04G37430.1), Homologues of lipoxygenase (LOC_OS02G10120.1), Homologues of lipoxygenase (LOC_OS08G39850.1), Homologues of lipoxygenase 2.1 (LOC_OS12G37260.1)
  Homologues of lipoxygenase protein (LOC_OS03G08220.1) = any of LOC123098654, LOC123093384, LOC123084716
  Homologues of lipoxygenase protein (LOC_OS04G37430.1) = any of LOC123045591, TraesCS2D02G313400, TraesCS2A02G315100
  Homologues of lipoxygenase (LOC_OS02G10120.1) = any of LOC123144225, LOC123136741, TraesCS6A02G166000
  Homologues of lipoxygenase (LOC_OS08G39850.1) = any of LOC123169172, TraesCS4D02G347300, LOC123159032, LOC123152042
  Homologues of lipoxygenase 2.1 (LOC_OS12G37260.1) = any of TraesCS5A02G032800, TraesCS5B02G033000, LOC123142935, LOC123101959, LOC123110078, TraesCS6B02G014400, LOC123119080, LOC123119305
Follows, from another pathway: a phosphatidylcholine+H2O->a 1-acyl-2-lyso-glycerophosphocholine+linolenate (in Jasmonic acid biosynthesis)

Genes (21): LOC123045591, LOC123084716, LOC123093384, LOC123098654, LOC123101959, LOC123110078, LOC123119080, LOC123119305, LOC123136741, LOC123142935, LOC123144225, LOC123152042, LOC123159032, LOC123169172, TraesCS2A02G315100, TraesCS2D02G313400, TraesCS4D02G347300, TraesCS5A02G032800, TraesCS5B02G033000, TraesCS6A02G166000, TraesCS6B02G014400